Phytohormone action > gibberellin
Triticum turgidum, MapMan bin assignment (PLAZA 5.0)

Identifier: 11.6
Parent bin: Phytohormone action
Child terms with annotated genes: Phytohormone action > gibberellin > biosynthesis (51); Phytohormone action > gibberellin > perception and signal transduction (10); Phytohormone action > gibberellin > modification and degradation (26); Phytohormone action > gibberellin > transport (1)

Phytohormone action > gibberellin > biosynthesis (51):
TRITD1Av1G054770, TRITD1Av1G166700, TRITD1Bv1G063210, TRITD1Bv1G152440, TRITD1Bv1G194010, TRITD1Bv1G194020, TRITD2Av1G006680, TRITD2Av1G006700, TRITD2Av1G006760, TRITD2Av1G006790, TRITD2Av1G248000, TRITD2Av1G248160, TRITD2Av1G248170, TRITD2Av1G248190, TRITD2Av1G249700, TRITD2Av1G249710, TRITD2Av1G273100, TRITD2Av1G281230, TRITD2Av1G282290, TRITD2Bv1G008560, TRITD2Bv1G008570, TRITD2Bv1G008680, TRITD2Bv1G210100, TRITD2Bv1G210160, TRITD2Bv1G210240,
TRITD2Bv1G210250, TRITD2Bv1G210320, TRITD2Bv1G210330, TRITD2Bv1G210360, TRITD2Bv1G210370, TRITD2Bv1G210400, TRITD2Bv1G211580, TRITD2Bv1G211590, TRITD2Bv1G211630, TRITD2Bv1G236370, TRITD2Bv1G247460, TRITD2Bv1G249150, TRITD2Bv1G249160, TRITD3Av1G041920, TRITD3Av1G235180, TRITD3Av1G260530, TRITD3Bv1G050120, TRITD4Av1G208680, TRITD4Av1G256440, TRITD5Bv1G251280, TRITD6Bv1G005990, TRITD7Av1G006210, TRITD7Av1G196450, TRITD7Av1G276340, TRITD7Av1G276400,
TRITD7Bv1G149540

Phytohormone action > gibberellin > perception and signal transduction (10):
TRITD3Av1G014750, TRITD3Bv1G136440, TRITD1Bv1G148340, TRITD1Av1G162210, TRITD4Bv1G157240, TRITD2Av1G024750, TRITD4Av1G015740, TRITD3Av1G014910, TRITD4Bv1G012280, Rht-A

Phytohormone action > gibberellin > modification and degradation (26):
TRITD4Av1G170440 TRITD3Av1G053480 TRITD1Bv1G211340 TRITD4Av1G205560 TRITD4Bv1G001050 TRITD4Bv1G037010 TRITD5Bv1G092070 TRITD1Bv1G067770 TRITD1Av1G212760 TRITD3Av1G190000 TRITD3Bv1G172960 TRITD1Bv1G211260 TRITD1Av1G060440 TRITD2Bv1G036110 TRITD4Bv1G050660 TRITD3Bv1G062810 TRITD5Av1G110710 TRITD4Av1G068630 TRITD1Bv1G185500 TRITD5Av1G110670 TRITD4Bv1G107280 TRITD1Av1G183240 TRITD7Bv1G098980 TRITD7Av1G121010 TRITD2Bv1G083860
TRITD1Av1G194820

Phytohormone action > gibberellin > transport (1):
TRITD7Bv1G047230
